One subsystem of EMBL GEMs Tenacibaculum maritimum NBRC 15946 NCIMB 2154, a genome-scale metabolic model of Tenacibaculum maritimum NBRC 15946 NCIMB 2154: 3 reactions and 1 gene.
The model file names no subsystems; reactions are grouped by the subsystem or pathway that their identifiers have in BiGG, VMH, KEGG or MetaCyc, so a group may be only a fragment of its pathway.

1. Glucan hydrolysis by beta-1,4- and beta-1,3 glucosidase
   249 H2O + Beta-1,3/1,4-glucan (Barley, n=1500, Glc beta1->3,4 Glc) → 250 Beta-1,3/1,4-glucan (Barley, n=6, Glc beta1->3,4 Glc)  (extracellular space)
   Genes: WP_024741686.1

2. Glucan hydrolysis by beta-1,4- and beta-1,3 glucosidase
   309 H2O + Beta-1,3/1,4-glucan (Barley, n=1500, Glc beta1->3,4 Glc) → 180 Beta-1,3/1,4-glucan (Barley, n=4, Glc beta1->3,4 Glc) + 130 Beta-1,3/1,4-glucan (Barley, n=6, Glc beta1->3,4 Glc)  (extracellular space)
   Genes: WP_024741686.1

3. Glucan hydrolysis by beta-1,4- and beta-1,3 glucosidase
   374 H2O + Beta-1,3/1,4-glucan (Barley, n=1500, Glc beta1->3,4 Glc) → 375 Beta-1,3/1,4-glucan (Barley, n=4, Glc beta1->3,4 Glc)  (extracellular space)
   Genes: WP_024741686.1

Subsystem: Glucan Metabolism